# autosomal recessive woolly hair 3

Organism: Mus musculus
Source: Rat Genome Database disease ontology annotations
Evidence codes: ISO sequence orthology

A familial woolly hair syndrome that has material basis in homozygous or compound heterozygous mutation in the KRT24 gene on chromosome 17q21.2.

Genes annotated directly (1):
- Krt25 (keratin 25): ISO from OMIM; ISO from ClinVar PMID:26902920

Identifier: DOID:0111574
Synonyms: ARWH3; WOOLLY HAIR, AUTOSOMAL RECESSIVE 3, WITH HYPOTRICHOSIS
Parent terms: is a hypotrichosis; is a Autosomal Recessive Woolly Hair
